Organism: Chara braunii
Source: MapMan bin assignment (PLAZA 5.0)

Genes assigned to this bin (1):
- CBR_g41367

MapMan bin: Protein biosynthesis > organelle machinery > mitochondrial ribosome > large ribosomal subunit proteome > component mtRPL17
Identifier: 17.7.1.1.16
Parent bin: Protein biosynthesis > organelle machinery > mitochondrial ribosome > large ribosomal subunit proteome
